Organism: Zea mays
Source: MapMan bin assignment (MapMan store resource 537)

Genes assigned to this bin (3):
- LOC100193420 (uncharacterized LOC100193420)
- Zm00001d000041
- LOC100216902 (palmitoyl-protein thioesterase 1)

MapMan bin: Protein modification > lipidation > Cys-linked S-acylation > palmitoyl-protein thioesterase (PPT)
Identifier: 18.3.3.8
Parent bin: Protein modification > lipidation > Cys-linked S-acylation
